NAD(+) biosynthesis in Caloramator australicus RC3

Class: Cofactor biosynthesis. Proteins placed by automatic annotation (unreviewed entries).

Sub-pathway: iminoaspartate from L-aspartate (oxidase route)
Step 1 of 1: L-aspartate oxidase (EC 1.4.3.16). Genes: CAAU_1099 (I7KTN7)
  L-aspartate + O2 = iminosuccinate + H2O2 [RHEA:25876]

Sub-pathway: nicotinate D-ribonucleotide from nicotinate
Step 1 of 1: nicotinate phosphoribosyltransferase (EC 6.3.4.21). Genes: CAAU_2009 (I7LJZ6)
  5-phospho-alpha-D-ribose 1-diphosphate + nicotinate + ATP + H2O = nicotinate beta-D-ribonucleotide + ADP + phosphate + diphosphate [RHEA:36163]

Sub-pathway: nicotinate D-ribonucleotide from quinolinate
Step 1 of 1: nicotinate-nucleotide diphosphorylase (carboxylating) (EC 2.4.2.19). Genes: CAAU_1098 (I7LIS3)
  nicotinate beta-D-ribonucleotide + CO2 + diphosphate = quinolinate + 5-phospho-alpha-D-ribose 1-diphosphate + 2 H(+) [RHEA:12733]

Sub-pathway: deamido-NAD(+) from nicotinate D-ribonucleotide
Step 1 of 1: nicotinate-nucleotide adenylyltransferase (EC 2.7.7.18). Genes: nadD (CAAU_1338, I7LJ44)
  nicotinate beta-D-ribonucleotide + ATP + H(+) = deamido-NAD(+) + diphosphate [RHEA:22860]

Sub-pathway: NAD(+) from deamido-NAD(+) (ammonia route)
Step 1 of 1: NAD(+) synthase (EC 6.3.1.5). Genes: nadE (CAAU_2123, I7J619)
  deamido-NAD(+) + NH4(+) + ATP = AMP + diphosphate + NAD(+) + H(+) [RHEA:21188]

Not placed at a step:
Other members. Genes: CAAU_1100 (I7K6K8)
